A KEGG organism pathway
Organism: Caldicellulosiruptor bescii (Prokaryotes > Bacteria > other Bacillota > Caldicellulosiruptor)
Projected from a reference pathway through KEGG orthologs, so not all of it need apply to this organism.

Reactions
Digalactosylceramide => Galactosylceramide. Digalactosylceramide + H2O <=> Galactosylceramide + D-Galactose (R04019, EC 3.2.1.22). Catalysed by alpha-galactosidase: Athe_1104; alpha-galactosidase: Athe_0468.
Glucosylceramide => N-Acylsphingosine. Glucosylceramide + H2O <=> D-Glucose + N-Acylsphingosine (R01498, EC 3.2.1.45). Catalysed by glucosylceramidase: Athe_0097.
Lactosylceramide => Glucosylceramide. Lactosylceramide + H2O <=> Glucosylceramide + D-Galactose (R03355, EC 3.2.1.23). Catalysed by beta-galactosidase: Athe_0857, Athe_2370.
alpha-D-Galactosyl-(1->4)-beta-D-galactosyl-(1->4)-beta-D-glucosyl-(1<->1)-ceramide => Lactosylceramide. alpha-D-Galactosyl-(1->4)-beta-D-galactosyl-(1->4)-beta-D-glucosyl-(1<->1)-ceramide + H2O <=> D-Galactose + Lactosylceramide (R03618, EC 3.2.1.22). Catalysed by alpha-galactosidase: Athe_1104; alpha-galactosidase: Athe_0468.
D-Glucosylsphingosine => Sphingosine. D-Glucosylsphingosine + H2O <=> D-Glucose + Sphingosine (R13178, EC 3.2.1.45). Catalysed by glucosylceramidase: Athe_0097.

This pathway is Sphingolipid metabolism - Caldicellulosiruptor bescii.
KEGG pathway ate00600
Class: Metabolism > Lipid metabolism
